Clusters of the STRING functional association network
Organism: Parafannyhessea umbonata
Each line gives the genes, then the name.

SDR64893.1, SDR64971.1, SDR65072.1, SDR65409.1, SDR65810.1, SDR65843.1, SDR66409.1, SDR67067.1, SDR67398.1, ftsH, SDR71136.1, dnaJ, SDR71782.1, clpX, clpP, htpG, SDR78032.1, SDR78203.1, SDR78321.1, SDR81945.1, SDR82094.1, SDR84611.1, SDR86591.1, SDR89577.1, SDR89915.1, SDR96593.1, SDR97082.1, clpB, SDR97354.1, SDR97373.1, grpE, dnaK, SDS00693.1, SDS01060.1, SDS01440.1, groS, groL -> Mixed, incl. Protein folding, and Thioredoxin-like superfamily
SDR64971.1, SDR66409.1, SDR67398.1, ftsH, SDR71136.1, dnaJ, SDR71782.1, clpX, clpP, htpG, SDR78032.1, SDR78203.1, SDR78321.1, SDR82094.1, SDR86591.1, SDR89577.1, SDR89915.1, SDR96593.1, SDR97082.1, clpB, SDR97354.1, SDR97373.1, grpE, dnaK, SDS01060.1, SDS01440.1, groS, groL -> Protein folding, and Thioredoxin-like superfamily
SDR66409.1, SDR67398.1, ftsH, SDR71136.1, dnaJ, clpX, clpP, htpG, SDR89915.1, SDR96593.1, SDR97082.1, clpB, SDR97354.1, SDR97373.1, grpE, dnaK, SDS01440.1, groS, groL -> Protein folding, and HSP20-like chaperone
SDR71136.1, dnaJ, htpG, clpB, SDR97354.1, SDR97373.1, grpE, dnaK, groS, groL -> Stress response, and HSP40/DnaJ peptide-binding
dnaJ, htpG, dnaK, groS, groL -> Chaperone
SDR67398.1, ftsH, clpX, clpP, SDR89915.1 -> ATPase, AAA-type, core, and ClpP/crotonase-like domain superfamily
SDR71782.1, SDR78032.1, SDR78203.1, SDR78321.1, SDR89577.1 -> FAD/NAD(P)-binding domain
SDR65409.1, SDR65843.1, SDR67067.1, SDR84611.1, SDS00693.1 -> Crp-type HTH domain, and Helix_turn_helix, Lux Regulon
SDS05539.1, SDS05556.1, tsaD, SDS05704.1, SDS05755.1 -> tRNA threonylcarbamoyladenosine modification, and Alkaloid metabolic process
idi, ispH, ispG, SDR73810.1, dxr, SDR73855.1, SDR73879.1, frr, pyrH, SDR94110.1, ispF, ispD, ispE -> Isoprenoid metabolic process, and PDZ domain
ispH, ispG, ispF, ispD, ispE -> Terpenoid metabolic process
SDR73810.1, dxr, SDR73855.1, SDR73879.1, frr, pyrH -> Mixed, incl. Isoprenoid metabolic process, and PDZ domain
uppP, lepA, SDR71115.1, SDR71119.1, SDR71189.1, SDR71206.1, ybeY, SDR71235.1, era, recO, rnj, SDR71327.1, SDR71344.1, SDR71363.1, rimO, SDR71417.1, rny, SDR71536.1, miaB, miaA, hflX, SDR71933.1, SDR87955.1 -> Mixed, incl. Elp3/MiaA/NifB-like, radical SAM core domain, and Endoribonuclease activity
rnj, SDR71327.1, SDR71344.1, SDR71363.1, rimO, SDR71417.1, rny, SDR71536.1, miaB, miaA, hflX, SDR71933.1, SDR87955.1 -> Mixed, incl. Sporulation, and CDP-alcohol phosphatidyltransferase
rnj, SDR71327.1, SDR71344.1, SDR71363.1, rimO -> Mixed, incl. Exoribonuclease activity, and Helicase HerA, central domain
rny, SDR71536.1, miaB, miaA, hflX, SDR87955.1 -> Mixed, incl. Sporulation, and TRAM domain
uppP, lepA, SDR71115.1, SDR71119.1, SDR71189.1, SDR71206.1, ybeY, SDR71235.1, era, recO -> Mixed, incl. Ribosome biogenesis, and Elp3/MiaA/NifB-like, radical SAM core domain
SDR71189.1, SDR71206.1, ybeY, era, recO -> Ribosome biogenesis, and Methylthiotransferase
SDR66404.1, SDR66944.1, SDR66951.1, ruvC, ruvA, ruvB, SDR66994.1, SDR66999.1, SDR67012.1, SDR71112.1, recA, recX, SDR71499.1, lexA, SDR72349.1, dinB, SDR77051.1, SDR77179.1, SDR77373.1, SDR78356.1, uvrC, uvrA, uvrB, rnhA, polA, ligA, SDR88017.1, topA, SDR88549.1, SDR89245.1, SDR91389.1, sbcD, SDR92400.1, SDR92437.1, SDR99044.1, SDR99157.1, SDR99488.1, SDR99520.1, rsmG, SDR99755.1, SDR99794.1, recF, SDR99848.1, gyrB, gyrA, SDS01535.1, SDS01568.1, recR, SDS01633.1, mfd -> Mixed, incl. Homologous recombination, and Nucleotide excision repair
SDR66944.1, SDR71112.1, recA, recX, SDR71499.1, lexA, SDR72349.1, dinB, SDR77051.1, SDR77179.1, SDR77373.1, SDR78356.1, uvrC, uvrA, uvrB, rnhA, polA, ligA, SDR88017.1, topA, SDR88549.1, SDR89245.1, SDR91389.1, sbcD, SDR92400.1, SDR92437.1, SDR99044.1, SDR99157.1, SDR99488.1, SDR99520.1, rsmG, SDR99755.1, SDR99794.1, recF, SDR99848.1, gyrB, gyrA, SDS01535.1, SDS01568.1, recR, SDS01633.1, mfd -> Mixed, incl. Mismatch repair, and SOS response
SDR66944.1, SDR71112.1, recA, recX, SDR71499.1, lexA, SDR72349.1, dinB, SDR77051.1, SDR77179.1, SDR77373.1, SDR78356.1, uvrC, uvrA, uvrB, rnhA, polA, ligA, SDR88017.1, topA, SDR88549.1, SDR89245.1, SDR91389.1, sbcD, SDR99044.1, SDR99157.1, SDR99488.1, SDR99520.1, rsmG, SDR99755.1, SDR99794.1, recF, SDR99848.1, gyrB, gyrA, SDS01535.1, mfd -> Mixed, incl. Mismatch repair, and SOS response
SDR66944.1, SDR71112.1, recA, recX, SDR71499.1, lexA, SDR72349.1, dinB, SDR77051.1, SDR77179.1, SDR77373.1, SDR78356.1, uvrC, uvrA, uvrB, rnhA, polA, ligA, SDR88017.1, topA, SDR88549.1, SDR89245.1, SDR91389.1, sbcD, SDR99157.1, SDR99794.1, SDS01535.1, mfd -> Mismatch repair, and Nucleotide-excision repair
SDR66944.1, SDR71112.1, SDR71499.1, SDR77051.1, SDR77179.1, SDR77373.1, rnhA, polA, ligA, SDR88017.1, topA, SDR88549.1, SDR89245.1, SDR91389.1, sbcD, SDR99157.1, SDR99794.1, SDS01535.1 -> Mismatch repair, and Nuclease
SDR71499.1, SDR77051.1, rnhA, polA, topA, SDR88549.1, SDR89245.1, SDR91389.1, sbcD, SDR99157.1, SDR99794.1 -> Mismatch repair, and Nuclease
SDR71499.1, polA, SDR88549.1, SDR89245.1, SDR99794.1 -> 3-5 exonuclease activity, and HRDC domain
SDR66944.1, SDR71112.1, SDR77179.1, SDR88017.1, SDS01535.1 -> DNA polymerase complex, and Polymerase/histidinol phosphatase, N-terminal
SDR72349.1, SDR78356.1, uvrC, uvrA, uvrB, mfd -> Nucleotide-excision repair
SDR99044.1, SDR99755.1, recF, gyrB, gyrA -> DNA negative supercoiling activity, and AAA domain
SDR66404.1, ruvC, ruvA, ruvB, SDR66994.1 -> Holliday junction helicase complex, and Endodeoxyribonuclease activity
SDR68221.1, nusB, SDR68234.1, SDR68254.1, nadK, SDR68267.1, pyrG, xerC, xseB, xseA, SDR75532.1 -> Mixed, incl. DNA catabolic process, and Host cell
SDR68221.1, nusB, SDR68254.1, nadK, SDR68267.1 -> Mixed, incl. Host cell, and AAA domain
queH, queA, SDR67686.1, SDR71087.1, SDR71111.1, xerC-2, trmFO, SDR73994.1, SDR74009.1, SDR74031.1, rnhB, tgt -> Mixed, incl. Queuosine biosynthesis, and Horizontal gene transfer
xerC-2, trmFO, SDR73994.1, SDR74009.1, SDR74031.1 -> Mixed, incl. DNA integration, and Restriction endonuclease type II-like
SDR87466.1, SDR87511.1, SDR87545.1, SDR87566.1, SDR87641.1, hpf, SDR87692.1, SDR87725.1, SDR87757.1, rsmA, rsmI, SDR87855.1, SDR87900.1, dinB-2 -> Mixed, incl. rRNA methyltransferase activity, and Mutator protein
SDR87725.1, SDR87757.1, rsmA, rsmI, SDR87855.1, SDR87900.1, dinB-2 -> Mixed, incl. rRNA methyltransferase activity, and Mutator protein
SDR87511.1, SDR87545.1, SDR87566.1, SDR87641.1, hpf -> Mixed, incl. Ribosomal small subunit binding, and DegV, C-terminal domain
ung, smc, SDR72030.1, SDR73204.1, SDR73231.1, SDR73251.1, SDR73264.1, SDR73279.1, SDR73297.1, nfo, SDR73349.1, gpsA, plsY-2, der, cmk, SDR73496.1, SDR73519.1, SDR73539.1, SDR73553.1, SDR73574.1, SDR73585.1, SDR73605.1, SDR84649.1, SDS01678.1, SDS01715.1, SDS01850.1, nth, SDS03837.1 -> Mixed, incl. Base excision repair, and Chromosome segregation
smc, SDR73204.1, SDR73231.1, SDR73251.1, SDR73264.1, SDR73279.1, SDR73297.1, SDR73349.1, gpsA, plsY-2, der, cmk, SDR73496.1, SDR73519.1, SDR73539.1, SDR73553.1, SDR73574.1, SDR73585.1, SDR73605.1 -> Mixed, incl. Chromosome segregation, and Glycerophospholipid metabolism
SDR73264.1, SDR73279.1, SDR73297.1, SDR73349.1, gpsA, plsY-2, der, cmk -> Mixed, incl. Glycerolipid metabolic process, and ABC transporter Uup, C-terminal
SDR73496.1, SDR73519.1, SDR73574.1, SDR73585.1, SDR73605.1 -> Mixed, incl. ABC transporter Uup, C-terminal, and Peptidase M50
